AMP biosynthesis via salvage pathway in Algoriphagus aquaeductus

Class: Purine metabolism. Proteins placed by automatic annotation (unreviewed entries).

Sub-pathway: AMP from ADP
Step 1 of 1: adenylate kinase (EC 2.7.4.3). Genes: adk (CLV31_108153, A0A326RTD1)
  AMP + ATP = 2 ADP [RHEA:12973]
